Pathway: Glycerophospholipid metabolism - Micromonospora aurantiaca
KEGG pathway mau00564
Organism: Micromonospora aurantiaca (Prokaryotes > Bacteria > Actinomycetota > Micromonospora)
The steps and any description are KEGG's general ones. This genome's genes are matched to them by orthology.
Class: Metabolism > Lipid metabolism

Phosphatidylethanolamine (PE) biosynthesis, PA => PS => PE (module M00093, complete in this genome):
(1) Phosphatidate => CDP-diacylglycerol. CTP + Phosphatidate <=> Diphosphate + CDP-diacylglycerol (R01799, EC 2.7.7.41). Catalysed by phosphatidate cytidylyltransferase: Micau_1411.
(2) CDP-diacylglycerol => Phosphatidylserine. CDP-diacylglycerol + L-Serine <=> CMP + Phosphatidylserine (R01800, EC 2.7.8.8). Catalysed by CDP-diacylglycerol---serine O-phosphatidyltransferase: Micau_5414.
(3) Phosphatidylserine => Phosphatidylethanolamine. Phosphatidylserine <=> Phosphatidylethanolamine + CO2 (R02055, EC 4.1.1.65). Catalysed by phosphatidylserine decarboxylase: Micau_5413.

Further reactions:
* 1,2-Diacyl-sn-glycerol => Phosphatidate. ATP + 1,2-Diacyl-sn-glycerol <=> ADP + Phosphatidate (R02240, EC 2.7.1.107). Catalysed by diacylglycerol kinase (ATP): Micau_2965.
* sn-Glycero-3-phosphocholine => sn-Glycerol 3-phosphate + Choline. sn-Glycero-3-phosphocholine + H2O <=> Choline + sn-Glycerol 3-phosphate (R01030, EC 3.1.4.46). Catalysed by glycerophosphoryl diester phosphodiesterase: Micau_3176, Micau_5604, Micau_1037, Micau_6214.
* sn-Glycerol 3-phosphate <=> Glycerone phosphate. sn-Glycerol 3-phosphate + NAD+ <=> Glycerone phosphate + NADH + H+ (R00842, EC 1.1.1.94). Catalysed by glycerol-3-phosphate dehydrogenase (NAD(P)+): Micau_1337.
* 1-Acyl-sn-glycerol 3-phosphate => Phosphatidate. Phosphatidate + CoA <=> 1-Acyl-sn-glycerol 3-phosphate + Acyl-CoA (R02241, EC 2.3.1.51). Catalysed by 1-acyl-sn-glycerol-3-phosphate acyltransferase: Micau_4896, Micau_4539, Micau_1336.
* Glycerone phosphate => sn-Glycerol 1-phosphate. sn-Glycerol 1-phosphate + NAD+ <=> Glycerone phosphate + NADH + H+ (R05679, EC 1.1.1.261). Catalysed by glycerol-1-phosphate dehydrogenase [NAD(P)+]: Micau_6192.
* 3-(O-Geranylgeranyl)-sn-glycerol 1-phosphate => 2,3-Bis-(O-geranylgeranyl)-sn-glycerol 1-phosphate. Geranylgeranyl diphosphate + 3-(O-Geranylgeranyl)-sn-glycerol 1-phosphate <=> Diphosphate + 2,3-Bis-(O-geranylgeranyl)-sn-glycerol 1-phosphate (R04520, EC 2.5.1.42). Catalysed by geranylgeranylglycerol-phosphate geranylgeranyltransferase: Micau_3714.
* Glycerone phosphate => sn-Glycerol 1-phosphate. sn-Glycerol 1-phosphate + NADP+ <=> Glycerone phosphate + NADPH + H+ (R05680, EC 1.1.1.261). Catalysed by glycerol-1-phosphate dehydrogenase [NAD(P)+]: Micau_6192.
* sn-Glycerol 3-phosphate <=> Glycerone phosphate. sn-Glycerol 3-phosphate + NADP+ <=> Glycerone phosphate + NADPH + H+ (R00844, EC 1.1.1.94). Catalysed by glycerol-3-phosphate dehydrogenase (NAD(P)+): Micau_1337.
* sn-Glycerol 3-phosphate <=> Glycerone phosphate. sn-Glycerol 3-phosphate + FAD <=> Glycerone phosphate + FADH2 (R00848, EC 1.1.5.3). Catalysed by glycerol-3-phosphate dehydrogenase: Micau_5746.
* sn-Glycero-3-phosphoethanolamine => Ethanolamine + sn-Glycerol 3-phosphate. sn-Glycero-3-phosphoethanolamine + H2O <=> Ethanolamine + sn-Glycerol 3-phosphate (R01470, EC 3.1.4.46). Catalysed by glycerophosphoryl diester phosphodiesterase: Micau_3176, Micau_5604, Micau_1037, Micau_6214.
* CDP-diacylglycerol => Phosphatidylglycerophosphate. CDP-diacylglycerol + sn-Glycerol 3-phosphate <=> CMP + Phosphatidylglycerophosphate (R01801, EC 2.7.8.5). Catalysed by CDP-diacylglycerol---glycerol-3-phosphate 3-phosphatidyltransferase: Micau_1503.
* CDP-diacylglycerol + Phosphatidylglycerol => Cardiolipin. Phosphatidylglycerol + CDP-diacylglycerol <=> Cardiolipin + CMP (R02030, EC 2.7.8.41). Catalysed by cardiolipin synthase (CMP-forming): Micau_3223.

Modules complete in this genome:
* Phosphatidylethanolamine (PE) biosynthesis, PA => PS => PE (M00093)
